EMBL GEMs Novosphingobium nitrogenifigens DSM 19370: Glycine, serine, alanine, and threonine metabolism
Organism: Novosphingobium nitrogenifigens DSM 19370
4 reactions and 4 genes.
The model file names no subsystems; reactions are grouped by the subsystem or pathway that their identifiers have in BiGG, VMH, KEGG or MetaCyc, so a group may be only a fragment of its pathway.

1. Glycine C acetyltransferase  irreversible, EC 2.3.1.37
   L-2-Amino-3-oxobutanoate + Coenzyme A -> Acetyl-CoA + Glycine  (cytosol)
   Genes: WP_008071756.1

2. HSDx, EC 1.1.1.3
   L-Homoserine + Nicotinamide adenine dinucleotide <-> L-Aspartate 4-semialdehyde + H+ + Nicotinamide adenine dinucleotide - reduced  (cytosol)
   Genes: WP_008069421.1

3. L-allo-Threonine Aldolase, EC 4.1.2.5
   L-Allo-threonine -> Acetaldehyde + Glycine  (cytosol)
   Genes: WP_008066058.1 or WP_008069456.1

4. Threonine aldolase, EC 4.1.2.5
   L-Threonine -> Acetaldehyde + Glycine  (cytosol)
   Genes: WP_008066058.1 or WP_008069456.1